Pentose phosphate pathway in Gilliamella intestini

Class: Carbohydrate degradation. Proteins placed by automatic annotation (unreviewed entries).

Sub-pathway: D-ribose 5-phosphate from D-ribulose 5-phosphate (non-oxidative stage)
Step 1 of 1: ribose-5-phosphate isomerase (EC 5.3.1.6). Genes: rpiA (GA0061080_100666, A0A1C3ZTF9)
  aldehydo-D-ribose 5-phosphate = D-ribulose 5-phosphate [RHEA:14657]

Sub-pathway: D-glyceraldehyde 3-phosphate and beta-D-fructose 6-phosphate from D-ribose 5-phosphate and D-xylulose 5-phosphate (non-oxidative stage)
Step 2 of 3: transaldolase (EC 2.2.1.2). Genes: tal (GA0061080_100178, A0A1C3YSR0)
  D-sedoheptulose 7-phosphate + D-glyceraldehyde 3-phosphate = D-erythrose 4-phosphate + beta-D-fructose 6-phosphate [RHEA:17053]

Sub-pathway: D-ribulose 5-phosphate from D-glucose 6-phosphate (oxidative stage)
Step 1 of 3: glucose-6-phosphate dehydrogenase (NADP(+)) (EC 1.1.1.49); glucose-6-phosphate dehydrogenase [NAD(P)(+)] (EC 1.1.1.363). Genes: zwf (GA0061080_102721, A0A1C4C0J7)
  D-glucose 6-phosphate + NADP(+) = 6-phospho-D-glucono-1,5-lactone + NADPH + H(+) [RHEA:15841]
Step 2 of 3: 6-phosphogluconolactonase (EC 3.1.1.31). Genes: pgl (GA0061080_102722, A0A1C4C074)
  6-phospho-D-glucono-1,5-lactone + H2O = 6-phospho-D-gluconate + H(+) [RHEA:12556]
Step 3 of 3: phosphogluconate dehydrogenase (NADP(+)-dependent, decarboxylating) (EC 1.1.1.44). Genes: GA0061080_100385 (A0A1C3Z9L5)
  6-phospho-D-gluconate + NADP(+) = D-ribulose 5-phosphate + CO2 + NADPH [RHEA:10116]
